Organism: Escherichia coli O157:H7 str. EC4115
Category: Metabolite Pathway / Metabolic
Propagated by homology from SMP0002063

Description
Fructosamines are compounds that result from glycation reactions between a sugar and a primary amine, followed by isomerization via the Amadori rearrangement. In fructoselysine degradation, fructoselysine firstly converts to 1-[(5-Amino-5-carboxypentyl)amino]-1-deoxyfructose by protein frlC, and then 1-[(5-Amino-5-carboxypentyl)amino]-1-deoxyfructose is transformed to fructoselysine-6-phosphate by fructoselysine kinase which is powered by ATP. Fructoselysine-6-phosphate finally degrades to β-D-Glucose 6-phosphate and L-lysine by fructoselysine 6-phosphate deglycase.

Reactions among these elements
1. Fructoselysine-6-phosphate + Water <=> β-D-Glucose 6-phosphate + L-Lysine; catalysed by fructoselysine 6-phosphate deglycase

Proteins
Protein frlC; Fructoselysine kinase; Fructoselysine 6-phosphate deglycase

Genes in the diagram
frlC, frlD, frlB

Compounds and other labels in the diagram
1-[(5-Amino-5-carboxypentyl)amino]-1-deoxyfructose; Adenosine diphosphate; Adenosine triphosphate; Fructoselysine; Fructoselysine-6-phosphate; Hydrogen Ion; L-Lysine; Water; β-D-Glucose 6-phosphate

References
PMID 9278503, PMID 16397293, PMID 16738553, PMID 12147680

Pathway: Fructoselysine and Psicoselysine Degradation (SMP0501640)